A KEGG organism pathway
Organism: Yoonia rhodophyticola (Prokaryotes > Bacteria > Alphaproteobacteria > Yoonia)
Projected from a reference pathway through KEGG orthologs, so not all of it need apply to this organism.
Only part of this genome's gene assignments is listed here.

[Reaction sequence 1 (genes listed for only part of it)]
(1) Phosphoenolpyruvate + D-Erythrose 4-phosphate => 2-Dehydro-3-deoxy-D-arabino-heptonate 7-phosphate. Reaction R01826.
(2) 2-Dehydro-3-deoxy-D-arabino-heptonate 7-phosphate => 3-Dehydroquinate. 2-Dehydro-3-deoxy-D-arabino-heptonate 7-phosphate <=> 3-Dehydroquinate + Orthophosphate (R03083, EC 4.2.3.4). Catalysed by 3-dehydroquinate synthase: aroB (AABB31_15965).
(3) 3-Dehydroquinate <=> 3-Dehydroshikimate. 3-Dehydroquinate <=> 3-Dehydroshikimate + H2O (R03084, EC 4.2.1.10). Catalysed by 3-dehydroquinate dehydratase II: aroQ (AABB31_15320).
(4) 3-Dehydroshikimate <=> Shikimate. Reaction R02413.
(5) Shikimate => Shikimate 3-phosphate. Reaction R02412.
(6) Shikimate 3-phosphate <=> 5-O-(1-Carboxyvinyl)-3-phosphoshikimate. Phosphoenolpyruvate + Shikimate 3-phosphate <=> Orthophosphate + 5-O-(1-Carboxyvinyl)-3-phosphoshikimate (R03460, EC 2.5.1.19). Catalysed by 3-phosphoshikimate 1-carboxyvinyltransferase: aroA (AABB31_19385).
(7) 5-O-(1-Carboxyvinyl)-3-phosphoshikimate => Chorismate. 5-O-(1-Carboxyvinyl)-3-phosphoshikimate <=> Chorismate + Orthophosphate (R01714, EC 4.2.3.5). Catalysed by chorismate synthase: aroC (AABB31_02935).

[Reaction sequence 2 (genes listed for only part of it)]
(1) Chorismate => Anthranilate. Chorismate + Ammonia <=> Anthranilate + Pyruvate + H2O (R00985, EC 4.1.3.27). Catalysed by anthranilate synthase component I: trpE (AABB31_16350); anthranilate synthase component II: AABB31_16360. Alternatively: Chorismate + L-Glutamine <=> Anthranilate + Pyruvate + L-Glutamate (R00986, EC 4.1.3.27). Catalysed by anthranilate synthase component I: trpE; anthranilate synthase component II: AABB31_16360.
(2) Anthranilate <=> N-(5-Phospho-D-ribosyl)anthranilate. Reaction R01073.
(3) N-(5-Phospho-D-ribosyl)anthranilate <=> 1-(2-Carboxyphenylamino)-1-deoxy-D-ribulose 5-phosphate. Reaction R03509.
(4) 1-(2-Carboxyphenylamino)-1-deoxy-D-ribulose 5-phosphate <=> Indoleglycerol phosphate. 1-(2-Carboxyphenylamino)-1-deoxy-D-ribulose 5-phosphate <=> Indoleglycerol phosphate + CO2 + H2O (R03508, EC 4.1.1.48). Catalysed by indole-3-glycerol phosphate synthase: trpC (AABB31_16380).
(5) Indoleglycerol phosphate <=> L-Tryptophan. L-Serine + Indoleglycerol phosphate <=> L-Tryptophan + D-Glyceraldehyde 3-phosphate + H2O (R02722, EC 4.2.1.20). Catalysed by tryptophan synthase alpha chain: trpA (AABB31_19265).

[Further reactions]
- Indoleglycerol phosphate <=> Indole. Indoleglycerol phosphate <=> Indole + D-Glyceraldehyde 3-phosphate (R02340, EC 4.2.1.20). Catalysed by tryptophan synthase alpha chain: trpA.
- Indole => L-Tryptophan. L-Serine + Indole <=> L-Tryptophan + H2O (R00674, EC 4.2.1.20). Catalysed by tryptophan synthase alpha chain: trpA.
- L-Phenylalanine => L-Tyrosine. Tetrahydrobiopterin + L-Phenylalanine + Oxygen <=> Dihydrobiopterin + L-Tyrosine + H2O (R01795, EC 1.14.16.1). Catalysed by phenylalanine-4-hydroxylase: phhA (AABB31_22245).

Name of this pathway: Phenylalanine, tyrosine and tryptophan biosynthesis - Yoonia rhodophyticola
KEGG pathway yrh00400
Class: Metabolism > Amino acid metabolism

[Modules complete in this genome]
- Shikimate pathway, phosphoenolpyruvate + erythrose-4P => chorismate (M00022)
- Tryptophan biosynthesis, chorismate => tryptophan (M00023)
